LPS lipid A biosynthesis in Carnobacterium maltaromaticum LMA28

Class: Bacterial outer membrane biogenesis. Proteins placed by automatic annotation (unreviewed entries).

Member: glucosamine-1-phosphate N-acetyltransferase (EC 2.3.1.157); UDP-N-acetylglucosamine diphosphorylase (EC 2.7.7.23). Genes: glmU (BN424_452, K8E1Y0)
  alpha-D-glucosamine 1-phosphate + acetyl-CoA = N-acetyl-alpha-D-glucosamine 1-phosphate + CoA + H(+) [RHEA:13725]
  N-acetyl-alpha-D-glucosamine 1-phosphate + UTP + H(+) = UDP-N-acetyl-alpha-D-glucosamine + diphosphate [RHEA:13509]
